Organism: Tripterygium wilfordii
Source: MapMan bin assignment (PLAZA 5.0)

Genes assigned to this bin (2):
- TWI14G0716
- TWI59G0197

MapMan bin: Cytoskeleton organisation > actin and tubulin folding > CCT chaperonin folding complex > subunit alpha (CCT1)
Identifier: 20.3.1.1
Parent bin: Cytoskeleton organisation > actin and tubulin folding > CCT chaperonin folding complex
